Organism: Acrocephalus arundinaceus. Proteins placed by automatic annotation (unreviewed entries).

Member: aminocarboxymuconate-semialdehyde decarboxylase (EC 4.1.1.45). Genes: Acmsd (ACRARU_R10946, A0A7K7PMU9)
  (2Z,4Z)-2-amino-3-carboxymuconate 6-semialdehyde + H(+) = 2-aminomuconate 6-semialdehyde + CO2 [RHEA:16557]

Pathway: quinolate metabolism (secondary metabolite metabolism) in Acrocephalus arundinaceus.
